A KEGG organism pathway
Organism: Pseudomonas alloputida (Prokaryotes > Bacteria > other Gammaproteobacteria > Pseudomonas)
Genes are placed on KEGG's reference pathway by orthology. The organism may not use every step.

[Reactions]
* L-4-Hydroxyphenylglycine + L-Arginine + L-Serine => Nocardicin G. 5 ATP + 3 L-4-Hydroxyphenylglycine + L-Arginine + L-Serine + H2O <=> 5 AMP + 5 Diphosphate + Nocardicin G + L-4-Hydroxyphenylglycyl-L-arginine (R10880). Catalysed by MbtH protein: LU682_011130.
* L-Aspartate => 4-Phospho-L-aspartate. ATP + L-Aspartate <=> ADP + 4-Phospho-L-aspartate (R00480, EC 2.7.2.4). Catalysed by aspartate kinase: LU682_007910.
* Sulfate => Adenylyl sulfate. ATP + Sulfate <=> Diphosphate + Adenylyl sulfate (R00529, EC 2.7.7.4). Catalysed by bifunctional enzyme CysN/CysC: cysN (LU682_024865); sulfate adenylyltransferase subunit 2: cysD (LU682_024870).
* Pyruvate + L-Aspartate 4-semialdehyde => (2S,4S)-4-Hydroxy-2,3,4,5-tetrahydrodipicolinate. L-Aspartate 4-semialdehyde + Pyruvate <=> (2S,4S)-4-Hydroxy-2,3,4,5-tetrahydrodipicolinate + H2O (R10147, EC 4.3.3.7). Catalysed by 4-hydroxy-tetrahydrodipicolinate synthase: dapA (LU682_006575), dapA (LU682_017435), LU682_020825.
* (2S,4S)-4-Hydroxy-2,3,4,5-tetrahydrodipicolinate => 2,3,4,5-Tetrahydrodipicolinate. 2,3,4,5-Tetrahydrodipicolinate + NAD+ + H2O <=> (2S,4S)-4-Hydroxy-2,3,4,5-tetrahydrodipicolinate + NADH + H+ (R04198, EC 1.17.1.8). Catalysed by 4-hydroxy-tetrahydrodipicolinate reductase: dapB (LU682_025765).
* (2S,4S)-4-Hydroxy-2,3,4,5-tetrahydrodipicolinate => 2,3,4,5-Tetrahydrodipicolinate. 2,3,4,5-Tetrahydrodipicolinate + NADP+ + H2O <=> (2S,4S)-4-Hydroxy-2,3,4,5-tetrahydrodipicolinate + NADPH + H+ (R04199, EC 1.17.1.8). Catalysed by 4-hydroxy-tetrahydrodipicolinate reductase: dapB.

[Other genes on the map]
* asd (LU682_021085): aspartate-semialdehyde dehydrogenase [K00133; EC 1.2.1.11]

Name of this pathway: Monobactam biosynthesis - Pseudomonas alloputida
KEGG pathway pald00261
Class: Metabolism > Biosynthesis of other secondary metabolites
